Organism: Vaccinium macrocarpon
Source: MapMan bin assignment (PLAZA 5.0)

Genes assigned to this bin (1):
- vmacro06764

MapMan bin: RNA processing > RNA 3'-end processing > mRNA polyadenylation > Cleavage and Polyadenylation Specificity Factor (CPSF) complex > component CPSF160/Yhh1
Identifier: 16.3.1.2.1
Parent bin: RNA processing > RNA 3'-end processing > mRNA polyadenylation > Cleavage and Polyadenylation Specificity Factor (CPSF) complex
